Phenylalanine, tyrosine and tryptophan biosynthesis - Planococcus glaciei
KEGG pathway pgq00400
Organism: Planococcus glaciei (Prokaryotes > Bacteria > Bacilli > Planococcus)
Genes are placed on KEGG's reference pathway by orthology. The organism may not use every step.
Class: Metabolism > Amino acid metabolism

Shikimate pathway, phosphoenolpyruvate + erythrose-4P => chorismate (module M00022, partly present)
1. Phosphoenolpyruvate + D-Erythrose 4-phosphate => 2-Dehydro-3-deoxy-D-arabino-heptonate 7-phosphate. Reaction R01826. No gene is listed for this step.
2. 2-Dehydro-3-deoxy-D-arabino-heptonate 7-phosphate => 3-Dehydroquinate. Reaction R03083. No gene is listed for this step.
3. 3-Dehydroquinate <=> 3-Dehydroshikimate. 3-Dehydroquinate <=> 3-Dehydroshikimate + H2O (R03084, EC 4.2.1.10). Catalysed by 3-dehydroquinate dehydratase II: aroQ (FK545_16130).
4. 3-Dehydroshikimate <=> Shikimate. Shikimate + NADP+ <=> 3-Dehydroshikimate + NADPH + H+ (R02413, EC 1.1.1.25). Catalysed by shikimate dehydrogenase: aroE (FK545_15720).
5. Shikimate => Shikimate 3-phosphate. ATP + Shikimate <=> ADP + Shikimate 3-phosphate (R02412, EC 2.7.1.71). Catalysed by shikimate kinase: FK545_09030, FK545_16090.
6. Shikimate 3-phosphate <=> 5-O-(1-Carboxyvinyl)-3-phosphoshikimate. Phosphoenolpyruvate + Shikimate 3-phosphate <=> Orthophosphate + 5-O-(1-Carboxyvinyl)-3-phosphoshikimate (R03460, EC 2.5.1.19). Catalysed by 3-phosphoshikimate 1-carboxyvinyltransferase: aroA (FK545_19280).
7. 5-O-(1-Carboxyvinyl)-3-phosphoshikimate => Chorismate. 5-O-(1-Carboxyvinyl)-3-phosphoshikimate <=> Chorismate + Orthophosphate (R01714, EC 4.2.3.5). Catalysed by chorismate synthase: aroC (FK545_19300).

Phenylalanine biosynthesis, chorismate => phenylpyruvate => phenylalanine (module M00024, partly present)
1. Chorismate <=> Prephenate (R01715, EC 5.4.99.5). Catalysed by chorismate mutase: aroH (FK545_19290); chorismate mutase: FK545_15500.
2. Prephenate => Phenylpyruvate. Prephenate <=> Phenylpyruvate + H2O + CO2 (R01373, EC 4.2.1.51). Catalysed by prephenate dehydratase: pheA (FK545_15505).
3. Phenylpyruvate <=> L-Phenylalanine. L-Phenylalanine + 2-Oxoglutarate <=> Phenylpyruvate + L-Glutamate (R00694, EC 2.6.1.9). Catalysed by histidinol-phosphate aminotransferase: FK545_08650.

Tyrosine biosynthesis, chorismate => HPP => tyrosine (module M00025, partly present)
1. Chorismate <=> Prephenate. Reaction R01715 (aroH, FK545_15500), as in step 1 of module M00024.
2. Prephenate <=> 3-(4-Hydroxyphenyl)pyruvate. Prephenate + NAD+ <=> 3-(4-Hydroxyphenyl)pyruvate + CO2 + NADH + H+ (R01728, EC 1.3.1.12). Catalysed by prephenate dehydrogenase: FK545_19285.
3. 3-(4-Hydroxyphenyl)pyruvate <=> L-Tyrosine. L-Tyrosine + 2-Oxoglutarate <=> 3-(4-Hydroxyphenyl)pyruvate + L-Glutamate (R00734, EC 2.6.1.9). Catalysed by histidinol-phosphate aminotransferase: FK545_08650.

Further reactions
  Chorismate => Anthranilate. Chorismate + Ammonia <=> Anthranilate + Pyruvate + H2O (R00985, EC 4.1.3.27). Catalysed by anthranilate synthase component I: trpE (FK545_08605); anthranilate synthase component II: FK545_08610.
  Chorismate => Anthranilate. Chorismate + L-Glutamine <=> Anthranilate + Pyruvate + L-Glutamate (R00986, EC 4.1.3.27). Catalysed by anthranilate synthase component I: trpE; anthranilate synthase component II: FK545_08610.
  N-(5-Phospho-D-ribosyl)anthranilate <=> 1-(2-Carboxyphenylamino)-1-deoxy-D-ribulose 5-phosphate (R03509, EC 5.3.1.24). Catalysed by phosphoribosylanthranilate isomerase: trpB (FK545_09925).
  1-(2-Carboxyphenylamino)-1-deoxy-D-ribulose 5-phosphate <=> Indoleglycerol phosphate. 1-(2-Carboxyphenylamino)-1-deoxy-D-ribulose 5-phosphate <=> Indoleglycerol phosphate + CO2 + H2O (R03508, EC 4.1.1.48). Catalysed by indole-3-glycerol phosphate synthase: trpC (FK545_09920).
  Indoleglycerol phosphate <=> L-Tryptophan. L-Serine + Indoleglycerol phosphate <=> L-Tryptophan + D-Glyceraldehyde 3-phosphate + H2O (R02722, EC 4.2.1.20). Catalysed by tryptophan synthase beta chain: trpB.
  L-Arogenate => L-Phenylalanine. L-Arogenate <=> L-Phenylalanine + H2O + CO2 (R00691, EC 4.2.1.51). Catalysed by prephenate dehydratase: pheA.
  Indoleglycerol phosphate <=> Indole. Indoleglycerol phosphate <=> Indole + D-Glyceraldehyde 3-phosphate (R02340, EC 4.2.1.20). Catalysed by tryptophan synthase beta chain: trpB.
  Indole => L-Tryptophan. L-Serine + Indole <=> L-Tryptophan + H2O (R00674, EC 4.2.1.20). Catalysed by tryptophan synthase beta chain: trpB.
